NAD(+) biosynthesis in Phalacrocorax carbo

Class: Cofactor biosynthesis. Proteins placed by automatic annotation (unreviewed entries).

Sub-pathway: deamido-NAD(+) from nicotinate D-ribonucleotide
Step 1 of 1: nicotinate-nucleotide adenylyltransferase (EC 2.7.7.18); nicotinamide-nucleotide adenylyltransferase (EC 2.7.7.1). Genes: N336_10107 (A0A093R1G1)
  nicotinate beta-D-ribonucleotide + ATP + H(+) = deamido-NAD(+) + diphosphate [RHEA:22860]
  beta-nicotinamide D-ribonucleotide + ATP + H(+) = diphosphate + NAD(+) [RHEA:21360]

Sub-pathway: nicotinamide D-ribonucleotide from 5-phospho-alpha-D-ribose 1-diphosphate and nicotinamide
Step 1 of 1: nicotinamide phosphoribosyltransferase (EC 2.4.2.12). Genes: N336_05239 (A0A093QWH7)
  beta-nicotinamide D-ribonucleotide + diphosphate = 5-phospho-alpha-D-ribose 1-diphosphate + nicotinamide + H(+) [RHEA:16149]

Sub-pathway: quinolinate from L-kynurenine
Step 3 of 3: 3-hydroxyanthranilate 3,4-dioxygenase (EC 1.13.11.6). Genes: HAAO (N336_01936, A0A093TMS7)
  3-hydroxyanthranilate + O2 = (2Z,4Z)-2-amino-3-carboxymuconate 6-semialdehyde [RHEA:17953]

Not placed at a step:
Other members. Genes: N336_12077 (A0A093PRA8)
